Pathway: Valine, leucine and isoleucine degradation - Oncorhynchus kisutch (coho salmon)
KEGG pathway oki00280
Organism: Oncorhynchus kisutch (coho salmon) (Eukaryotes > Animals > Fishes > other Teleostei)
Derived from the reference map by orthology, which does not show that the pathway is active here.
Class: Metabolism > Amino acid metabolism

Leucine degradation, leucine => acetoacetate + acetyl-CoA (module M00036, complete in this genome):
1. L-Leucine <=> 4-Methyl-2-oxopentanoate. L-Leucine + 2-Oxoglutarate <=> 4-Methyl-2-oxopentanoate + L-Glutamate (R01090, EC 2.6.1.42). Catalysed by branched-chain amino acid aminotransferase: bcat1 (109864297), 109898706, 109898710.
2. 4-Methyl-2-oxopentanoate + Enzyme N6-(lipoyl)lysine => [Dihydrolipoyllysine-residue (2-methylpropanoyl)transferase] S-(3-methylbutanoyl)dihydrolipoyllysine. 4-Methyl-2-oxopentanoate + Thiamin diphosphate <=> 3-Methyl-1-hydroxybutyl-ThPP + CO2 (R07601, EC 1.2.4.4). Catalysed by 2-oxoisovalerate dehydrogenase E1 component subunit alpha: bckdha (109881683); 2-oxoisovalerate dehydrogenase E1 component subunit beta: 109864604, 109902209. Then: 3-Methyl-1-hydroxybutyl-ThPP + Enzyme N6-(lipoyl)lysine <=> [Dihydrolipoyllysine-residue (2-methylpropanoyl)transferase] S-(3-methylbutanoyl)dihydrolipoyllysine + Thiamin diphosphate (R07602, EC 1.2.4.4). Catalysed by 2-oxoisovalerate dehydrogenase E1 component subunit alpha: bckdha; 2-oxoisovalerate dehydrogenase E1 component subunit beta: 109864604, 109902209.
3. [Dihydrolipoyllysine-residue (2-methylpropanoyl)transferase] S-(3-methylbutanoyl)dihydrolipoyllysine => 3-Methylbutanoyl-CoA + Enzyme N6-(dihydrolipoyl)lysine. 3-Methylbutanoyl-CoA + Enzyme N6-(dihydrolipoyl)lysine <=> CoA + [Dihydrolipoyllysine-residue (2-methylpropanoyl)transferase] S-(3-methylbutanoyl)dihydrolipoyllysine (R04097, EC 2.3.1.168). Catalysed by 2-oxoisovalerate dehydrogenase E2 component (dihydrolipoyl transacylase): 109889084, 109902347.
4. Enzyme N6-(dihydrolipoyl)lysine => Enzyme N6-(lipoyl)lysine. Enzyme N6-(dihydrolipoyl)lysine + NAD+ <=> Enzyme N6-(lipoyl)lysine + NADH + H+ (R07618, EC 1.8.1.4). Catalysed by dihydrolipoyl dehydrogenase: 109867126, 109897784.
5. From the product of step 3: 3-Methylbutanoyl-CoA => 3-Methylcrotonyl-CoA. 3-Methylbutanoyl-CoA + FAD <=> 3-Methylcrotonyl-CoA + FADH2 (R04095, EC 1.3.8.4, 1.3.8.7). Catalysed by acyl-CoA dehydrogenase: acadm (109876329); isovaleryl-CoA dehydrogenase: ivd (109894712).
6. 3-Methylcrotonyl-CoA => 3-Methylglutaconyl-CoA. ATP + 3-Methylcrotonyl-CoA + HCO3- <=> ADP + Orthophosphate + 3-Methylglutaconyl-CoA (R04138, EC 6.4.1.4). Catalysed by 3-methylcrotonyl-CoA carboxylase alpha subunit: 109902649; 3-methylcrotonyl-CoA carboxylase beta subunit: mccc2 (109882754), si:ch211-198n5.11 (109902607).
7. 3-Methylglutaconyl-CoA <=> (S)-3-Hydroxy-3-methylglutaryl-CoA. (S)-3-Hydroxy-3-methylglutaryl-CoA <=> 3-Methylglutaconyl-CoA + H2O (R02085, EC 4.2.1.18). Catalysed by methylglutaconyl-CoA hydratase: auh (109868276).
8. (S)-3-Hydroxy-3-methylglutaryl-CoA => Acetoacetate. (S)-3-Hydroxy-3-methylglutaryl-CoA <=> Acetyl-CoA + Acetoacetate (R01360, EC 4.1.3.4). Catalysed by hydroxymethylglutaryl-CoA lyase: hmgcll1 (109870369), 109894591, 109899863, 109903957.

Propanoyl-CoA metabolism, propanoyl-CoA => succinyl-CoA (module M00741, complete in this genome):
1. Propanoyl-CoA => (S)-Methylmalonyl-CoA. ATP + Propanoyl-CoA + HCO3- <=> ADP + Orthophosphate + (S)-Methylmalonyl-CoA (R01859, EC 6.4.1.3). Catalysed by propionyl-CoA carboxylase alpha subunit: 109879479, 116364163; propionyl-CoA carboxylase beta subunit: 109883523, 116354011.
2. (S)-Methylmalonyl-CoA <=> (R)-Methylmalonyl-CoA. (R)-Methylmalonyl-CoA <=> (S)-Methylmalonyl-CoA (R02765, EC 5.1.99.1). Catalysed by methylmalonyl-CoA/ethylmalonyl-CoA epimerase: mcee (109886769), 109895448.
3. (R)-Methylmalonyl-CoA <=> Succinyl-CoA (R00833, EC 5.4.99.2). Catalysed by methylmalonyl-CoA mutase: mmut (109900985).

Further reactions:
- 3-Methyl-2-oxobutanoic acid + Thiamin diphosphate => 2-Methyl-1-hydroxypropyl-ThPP. 3-Methyl-2-oxobutanoic acid + Thiamin diphosphate <=> 2-Methyl-1-hydroxypropyl-ThPP + CO2 (R07599, EC 1.2.4.4). Catalysed by 2-oxoisovalerate dehydrogenase E1 component subunit alpha: bckdha; 2-oxoisovalerate dehydrogenase E1 component subunit beta: 109864604, 109902209.
- 2-Methyl-1-hydroxypropyl-ThPP + Enzyme N6-(lipoyl)lysine <=> [Dihydrolipoyllysine-residue (2-methylpropanoyl)transferase] S-(2-methylpropanoyl)dihydrolipoyllysine + Thiamin diphosphate (R07600, EC 1.2.4.4). Catalysed by 2-oxoisovalerate dehydrogenase E1 component subunit alpha: bckdha; 2-oxoisovalerate dehydrogenase E1 component subunit beta: 109864604, 109902209.
- (S)-3-Methyl-2-oxopentanoic acid + Thiamin diphosphate => 2-Methyl-1-hydroxybutyl-ThPP. (S)-3-Methyl-2-oxopentanoic acid + Thiamin diphosphate <=> 2-Methyl-1-hydroxybutyl-ThPP + CO2 (R07603, EC 1.2.4.4). Catalysed by 2-oxoisovalerate dehydrogenase E1 component subunit alpha: bckdha; 2-oxoisovalerate dehydrogenase E1 component subunit beta: 109864604, 109902209.
- Enzyme N6-(lipoyl)lysine + 2-Methyl-1-hydroxybutyl-ThPP => [Dihydrolipoyllysine-residue (2-methylpropanoyl)transferase] S-(2-methylbutanoyl)dihydrolipoyllysine + Thiamin diphosphate. 2-Methyl-1-hydroxybutyl-ThPP + Enzyme N6-(lipoyl)lysine <=> [Dihydrolipoyllysine-residue (2-methylpropanoyl)transferase] S-(2-methylbutanoyl)dihydrolipoyllysine + Thiamin diphosphate (R07604, EC 1.2.4.4). Catalysed by 2-oxoisovalerate dehydrogenase E1 component subunit alpha: bckdha; 2-oxoisovalerate dehydrogenase E1 component subunit beta: 109864604, 109902209.
- [Dihydrolipoyllysine-residue (2-methylpropanoyl)transferase] S-(2-methylbutanoyl)dihydrolipoyllysine => (S)-2-Methylbutanoyl-CoA + Enzyme N6-(dihydrolipoyl)lysine. (S)-2-Methylbutanoyl-CoA + Enzyme N6-(dihydrolipoyl)lysine <=> CoA + [Dihydrolipoyllysine-residue (2-methylpropanoyl)transferase] S-(2-methylbutanoyl)dihydrolipoyllysine (R03174, EC 2.3.1.168). Catalysed by 2-oxoisovalerate dehydrogenase E2 component (dihydrolipoyl transacylase): 109889084, 109902347.
- (S)-2-Methylbutanoyl-CoA => 2-Methylbut-2-enoyl-CoA. (S)-2-Methylbutanoyl-CoA + Acceptor <=> 2-Methylbut-2-enoyl-CoA + Reduced acceptor (R03172, EC 1.3.8.1, 1.3.8.5, 1.3.8.7). Catalysed by butyryl-CoA dehydrogenase: 109874413, acads (109881232); acyl-CoA dehydrogenase: acadm; short-chain 2-methylacyl-CoA dehydrogenase: 109886027, 116371844.
- 2-Methylbut-2-enoyl-CoA => (2S,3S)-3-Hydroxy-2-methylbutanoyl-CoA. (2S,3S)-3-Hydroxy-2-methylbutanoyl-CoA <=> 2-Methylbut-2-enoyl-CoA + H2O (R04204, EC 4.2.1.17). Catalysed by enoyl-CoA hydratase: echs1 (109889724); enoyl-CoA hydratase / 3-hydroxyacyl-CoA dehydrogenase / 3,2-trans-enoyl-CoA isomerase: ehhadh (109882746); enoyl-CoA hydratase / long-chain 3-hydroxyacyl-CoA dehydrogenase: hadhab (109894276), 109904291.
- (2S,3S)-3-Hydroxy-2-methylbutanoyl-CoA <=> 2-Methylacetoacetyl-CoA. (2S,3S)-3-Hydroxy-2-methylbutanoyl-CoA + NAD+ <=> 2-Methylacetoacetyl-CoA + NADH + H+ (R04203, EC 1.1.1.178, 1.1.1.35). Catalysed by 3-hydroxyacyl-CoA dehydrogenase: hadh (109876661), 116363890; enoyl-CoA hydratase / 3-hydroxyacyl-CoA dehydrogenase / 3,2-trans-enoyl-CoA isomerase: ehhadh; 3-hydroxyacyl-CoA dehydrogenase / 3-hydroxy-2-methylbutyryl-CoA dehydrogenase: hsd17b10 (109885832).
- 2-Methylacetoacetyl-CoA => Propanoyl-CoA + Acetyl-CoA. Propanoyl-CoA + Acetyl-CoA <=> CoA + 2-Methylacetoacetyl-CoA (R00927, EC 2.3.1.16). Catalysed by acetyl-CoA acyltransferase 2: 109881322, 109896036; acetyl-CoA acyltransferase: hadhb (109877892); acetyl-CoA acyltransferase 1: acaa1 (109880058).
- Acetyl-CoA <=> Acetoacetyl-CoA. 2 Acetyl-CoA <=> CoA + Acetoacetyl-CoA (R00238, EC 2.3.1.16, 2.3.1.9). Catalysed by acetyl-CoA C-acetyltransferase: acat2 (109866314), acat1 (109872993); acetyl-CoA acyltransferase 2: 109881322, 109896036; acetyl-CoA acyltransferase: hadhb; acetyl-CoA acyltransferase 1: acaa1.
- Acetyl-CoA + Acetoacetyl-CoA => (S)-3-Hydroxy-3-methylglutaryl-CoA. (S)-3-Hydroxy-3-methylglutaryl-CoA + CoA <=> Acetyl-CoA + H2O + Acetoacetyl-CoA (R01978, EC 2.3.3.10). Catalysed by hydroxymethylglutaryl-CoA synthase: hmgcs1 (109868379).
- [Dihydrolipoyllysine-residue (2-methylpropanoyl)transferase] S-(2-methylpropanoyl)dihydrolipoyllysine => 2-Methylpropanoyl-CoA + Enzyme N6-(dihydrolipoyl)lysine. 2-Methylpropanoyl-CoA + Enzyme N6-(dihydrolipoyl)lysine <=> CoA + [Dihydrolipoyllysine-residue (2-methylpropanoyl)transferase] S-(2-methylpropanoyl)dihydrolipoyllysine (R02662, EC 2.3.1.168). Catalysed by 2-oxoisovalerate dehydrogenase E2 component (dihydrolipoyl transacylase): 109889084, 109902347.
- 2-Methylpropanoyl-CoA => 2-Methylprop-2-enoyl-CoA. 2-Methylpropanoyl-CoA + Acceptor <=> 2-Methylprop-2-enoyl-CoA + Reduced acceptor (R02661, EC 1.3.8.1, 1.3.8.5, 1.3.8.7, 1.3.99.-). Catalysed by butyryl-CoA dehydrogenase: 109874413, acads; acyl-CoA dehydrogenase: acadm; short-chain 2-methylacyl-CoA dehydrogenase: 109886027, 116371844; isobutyryl-CoA dehydrogenase: acad8 (109905748).
- 2-Methylprop-2-enoyl-CoA => (S)-3-Hydroxyisobutyryl-CoA. 2-Methylprop-2-enoyl-CoA + H2O <=> (S)-3-Hydroxyisobutyryl-CoA (R04224, EC 4.2.1.17). Catalysed by enoyl-CoA hydratase: echs1; enoyl-CoA hydratase / 3-hydroxyacyl-CoA dehydrogenase / 3,2-trans-enoyl-CoA isomerase: ehhadh; enoyl-CoA hydratase / long-chain 3-hydroxyacyl-CoA dehydrogenase: hadhab, 109904291.
- (S)-3-Hydroxyisobutyryl-CoA => (S)-3-Hydroxyisobutyrate. (S)-3-Hydroxyisobutyryl-CoA + H2O <=> CoA + (S)-3-Hydroxyisobutyrate (R05064, EC 3.1.2.4). Catalysed by 3-hydroxyisobutyryl-CoA hydrolase: 109865669, hibch (109871170).
- (S)-Methylmalonate semialdehyde => Methylmalonate. (S)-Methylmalonate semialdehyde + NAD+ + H2O <=> Methylmalonate + NADH + H+ (R03869, EC 1.2.1.3). Catalysed by aldehyde dehydrogenase (NAD+): aldh3a2b (109864438), 109876466, 109876471, 109883854, aldh16a1 (109893142), 109901850, 109905018, 109907444; aldehyde dehydrogenase family 9 member A1: aldh9a1b (109874841), 109902815; aldehyde dehydrogenase family 7 member A1: aldh7a1 (109868429).
- Methylmalonate => (R)-Methylmalonyl-CoA. Methylmalonate + CoA + ATP <=> (R)-Methylmalonyl-CoA + AMP + Diphosphate (R03383, EC 6.2.1.-). Catalysed by malonyl-CoA/methylmalonyl-CoA synthetase: acsf3 (109895457).
- (S)-Methylmalonate semialdehyde => Methylmalonate. Methylmalonate + Hydrogen peroxide <=> (S)-Methylmalonate semialdehyde + Oxygen + H2O (R03871, EC 1.2.3.1). Catalysed by aldehyde oxidase: aox6 (109890663), aox5 (109890667).
- 3-Methylcrotonyl-CoA <=> 3-Hydroxyisovaleryl-CoA. 3-Hydroxyisovaleryl-CoA <=> 3-Methylcrotonyl-CoA + H2O (R04137, EC 4.2.1.17). Catalysed by enoyl-CoA hydratase: echs1; enoyl-CoA hydratase / 3-hydroxyacyl-CoA dehydrogenase / 3,2-trans-enoyl-CoA isomerase: ehhadh; enoyl-CoA hydratase / long-chain 3-hydroxyacyl-CoA dehydrogenase: hadhab, 109904291.
- Acetoacetate <=> Acetoacetyl-CoA. Succinyl-CoA + Acetoacetate <=> Succinate + Acetoacetyl-CoA (R00410, EC 2.8.3.5). Catalysed by 3-oxoacid CoA-transferase: 109873606, oxct1a (109883239), 109896163.
- Acetoacetate => Acetoacetyl-CoA. ATP + Acetoacetate + CoA <=> AMP + Diphosphate + Acetoacetyl-CoA (R01357, EC 6.2.1.16). Catalysed by acetoacetyl-CoA synthetase: aacs (109875108).
- L-Valine <=> 3-Methyl-2-oxobutanoic acid. L-Valine + 2-Oxoglutarate <=> 3-Methyl-2-oxobutanoic acid + L-Glutamate (R01214, EC 2.6.1.42). Catalysed by branched-chain amino acid aminotransferase: bcat1, 109898706, 109898710.
- (R)-3-Amino-2-methylpropanoate <=> 2-Methyl-3-oxopropanoate. (R)-3-Amino-2-methylpropanoate + Pyruvate <=> 2-Methyl-3-oxopropanoate + L-Alanine (R02050, EC 2.6.1.40). Catalysed by alanine-glyoxylate transaminase / (R)-3-amino-2-methylpropionate-pyruvate transaminase: agxt2 (109892312).
- 2-Methyl-3-oxopropanoate => Propanoyl-CoA. 2-Methyl-3-oxopropanoate + CoA + NAD+ <=> Propanoyl-CoA + CO2 + NADH + H+ (R00922, EC 1.2.1.27). Catalysed by malonate-semialdehyde dehydrogenase (acetylating) / methylmalonate-semialdehyde dehydrogenase: 109878072, aldh6a1 (109894490), 109900961.
- L-Isoleucine => (S)-3-Methyl-2-oxopentanoic acid. L-Isoleucine + H2O + Oxygen <=> (S)-3-Methyl-2-oxopentanoic acid + Ammonia + Hydrogen peroxide (R02197, EC 1.4.3.2). Catalysed by L-amino-acid oxidase: il4i1 (109909049), 116353633.
- L-Isoleucine <=> (S)-3-Methyl-2-oxopentanoic acid. L-Isoleucine + 2-Oxoglutarate <=> (S)-3-Methyl-2-oxopentanoic acid + L-Glutamate (R02199, EC 2.6.1.42). Catalysed by branched-chain amino acid aminotransferase: bcat1, 109898706, 109898710.
- L-3-Aminoisobutanoate <=> (S)-Methylmalonate semialdehyde. L-3-Aminoisobutanoate + 2-Oxoglutarate <=> (S)-Methylmalonate semialdehyde + L-Glutamate (R04188, EC 2.6.1.22). Catalysed by 4-aminobutyrate aminotransferase / (S)-3-amino-2-methylpropionate transaminase: 109876510, 116359922, 116362115, 116375800.

Modules complete in this genome:
- Leucine degradation, leucine => acetoacetate + acetyl-CoA (M00036)
- Propanoyl-CoA metabolism, propanoyl-CoA => succinyl-CoA (M00741)
